# Microbacterium sp. JZ37

Carbohydrate-active enzymes of this genome, by CAZy family (locus or protein name [GenBank protein]).
Taxonomy ID: 2654193
Lineage: cellular organisms; Bacteria; Bacillati; Actinomycetota; Actinomycetes; Micrococcales; Microbacteriaceae; Microbacterium; unclassified Microbacterium
Glycoside Hydrolases (GH) in 89 proteins; GlycosylTransferases (GT) in 51 proteins; Polysaccharide Lyases (PL) in 4 proteins; Carbohydrate Esterases (CE) in 4 proteins; Carbohydrate-Binding Modules (CBM) in 21 proteins

GH1 (3): GC092_05530 [WRH17035.1]; GC092_14585 [WRH18623.1]; GC092_01565 [WRH16333.1]
GH2 (3): GC092_01975 [WRH16404.1]; GC092_05040 [WRH18961.1]; GC092_13240 [WRH18385.1]
GH3 (7): GC092_02605 [WRH16513.1]; GC092_02600 [WRH16512.1]; GC092_01365 [WRH16299.1]; GC092_01440 [WRH16311.1]; GC092_13130 [WRH19098.1]; GC092_07670 [WRH17403.1]; GC092_05260 [WRH16984.1]
GH10 (1): GC092_13090 [WRH18360.1]
GH13 (6): GC092_14800 [WRH18660.1]; GC092_13900 [WRH18500.1]; GC092_03025 [WRH16590.1]; GC092_14805 [WRH18661.1]; GC092_07145 (TreY) [WRH17307.1]; GC092_14815 [WRH18663.1]
GH13+CBM25+CBM25 (1): GC092_12105 [WRH18180.1]
GH13+GH13 (1): GC092_10345 (PulA) [WRH19055.1]
GH15 (1): GC092_07910 [WRH17444.1]
GH16 (1): GC092_15050 [WRH19129.1]
GH20 (1): GC092_04045 (fragment) [WRH16772.1]
GH26+CBM23 (1): GC092_03635 [WRH16702.1]
GH27 (1): GC092_02410 [WRH16482.1]
GH30 (1): GC092_14415 (fragment) [WRH19117.1]
GH30+CBM13 (1): GC092_00790 [WRH16195.1]
GH31 (1): GC092_05230 (YicI) [WRH16981.1]
GH32 (5): GC092_00925 [WRH16218.1]; GC092_15185 [WRH18727.1]; GC092_15160 [WRH18723.1]; GC092_15205 [WRH18730.1]; GC092_15190 [WRH18728.1]
GH32+CBM38+CBM38+GH32 (1): GC092_15245 [WRH18735.1]
GH35 (1): GC092_01620 [WRH16344.1]
GH36 (5): GC092_00750 [WRH16190.1]; GC092_02030 [WRH16415.1]; GC092_13450 [WRH18424.1]; GC092_13210 [WRH18379.1]; GC092_13200 [WRH18378.1]
GH38 (1): GC092_00390 [WRH16125.1]
GH39 (1): GC092_12360 [WRH18226.1]
GH39+CBM35+CBM35+CBM35 (1): GC092_00900 [WRH16213.1]
GH42 (5): GC092_14420 [WRH18590.1]; GC092_05580 [WRH17045.1]; GC092_05220 [WRH18963.1]; GC092_15945 [WRH18863.1]; GC092_05395 [WRH17009.1]
GH43 (7): GC092_01950 [WRH18914.1]; GC092_02085 [WRH16425.1]; GC092_01280 [WRH16283.1]; GC092_02080 [WRH16424.1]; GC092_09790 [WRH17775.1]; GC092_02035 [WRH16416.1]; GC092_15460 [WRH18775.1]
GH43+CBM91 (2): GC092_01435 [WRH16310.1]; GC092_13400 [WRH18416.1]
GH43+GH43 (1): GC092_02090 [WRH16426.1]
GH51 (3): GC092_11060 [WRH17992.1]; GC092_14175 [WRH18546.1]; GC092_02985 [WRH16584.1]
GH53+CBMnc (1): GC092_05560 [WRH17041.1]
GH59 (1): GC092_01915 [WRH16394.1]
GH65 (1): GC092_04200 [WRH16798.1]
GH68 (2): GC092_15210 [WRH19134.1]; GC092_15200 [WRH19133.1]
GH78 (1): GC092_01550 [WRH16330.1]
GH92 (1): GC092_05490 (fragment) [WRH18969.1]
GH95 (1): GC092_05215 [WRH16979.1]
GH106 (1): GC092_01445 [WRH16312.1]
GH113 (1): GC092_05035 [WRH18960.1]
GH114 (1): GC092_14770 [WRH18654.1]
GH121 (1): GC092_01920 [WRH16395.1]
GH127 (2): GC092_00895 [WRH18896.1]; GC092_02005 [WRH16410.1]
GH146 (1): GC092_01295 [WRH16286.1]
GH154 (1): GC092_01885 [WRH16389.1]
GH176 (1): GC092_08085 [WRH19016.1]
GHnc (1): GC092_15055 [WRH18705.1]
GT1 (2): GC092_01145 (fragment) [WRH18899.1]; GC092_01185 [WRH16264.1]
GT2 (19): GC092_12370 [WRH18228.1]; GC092_11855 [WRH18135.1]; GC092_04755 (fragment) [WRH16897.1]; GC092_06540 [WRH17212.1]; GC092_04815 [WRH16909.1]; GC092_14085 [WRH18530.1]; GC092_12380 [WRH18230.1]; GC092_04865 [WRH16919.1]; GC092_04895 [WRH16924.1]; GC092_04900 [WRH16925.1]; GC092_14090 [WRH18531.1]; GC092_04840 [WRH16914.1]; GC092_06215 [WRH17155.1]; GC092_04810 [WRH16908.1]; GC092_10455 [WRH17890.1]; GC092_02590 [WRH16511.1]; GC092_04770 [WRH16900.1]; GC092_04885 [WRH16923.1]; GC092_12520 [WRH18254.1]
GT4 (14): GC092_08090 [WRH19017.1]; GC092_04155 (GlgA) [WRH16792.1]; GC092_12530 [WRH18256.1]; GC092_12465 (fragment) [WRH18246.1]; GC092_05495 [WRH17028.1]; GC092_12540 [WRH18258.1]; GC092_12515 [WRH18253.1]; GC092_02840 [WRH16556.1]; GC092_12415 [WRH18237.1]; GC092_01155 [WRH16259.1]; GC092_07435 [WRH17359.1]; GC092_01150 [WRH16258.1]; GC092_12525 [WRH18255.1]; GC092_15880 [WRH18853.1]
GT9 (3): GC092_07445 [WRH17361.1]; GC092_07415 [WRH17356.1]; GC092_07455 [WRH17363.1]
GT20 (1): GC092_09745 (OtsA) (fragment) [WRH17767.1]
GT26 (1): GC092_14050 [WRH19110.1]
GT28 (1): GC092_10160 [WRH17838.1]
GT35 (1): GC092_14875 (GlgP) [WRH18674.1]
GT39 (1): GC092_05535 [WRH17036.1]
GT51 (1): GC092_04375 [WRH16831.1]
GT119 (1): GC092_00285 [WRH16107.1]
GTnc (6): GC092_07400 [WRH17353.1]; GC092_04870 [WRH16920.1]; GC092_04740 [WRH16894.1]; GC092_04925 [WRH16930.1]; GC092_07440 (fragment) [WRH17360.1]; GC092_04775 [WRH16901.1]
PL1+PL1+CE8 (1): GC092_09695 [WRH17758.1]
PL27 (1): GC092_01945 [WRH16399.1]
PL33 (1): GC092_01880 [WRH16388.1]
CE7 (1): GC092_05450 [WRH17020.1]
CE9 (1): GC092_03410 [WRH16660.1]
CE12+PL11 (1): GC092_05440 [WRH17018.1]
CBM13 (1): GC092_03125 [WRH16607.1]
CBM22+GH10+CBMnc+CBM9 (1): GC092_05235 [WRH16982.1]
CBM22+GH43+CBM6 (1): GC092_07900 [WRH19013.1]
CBM35+GH39+CBM35+CBM35 (1): GC092_00745 [WRH16189.1]
CBM48+GH13 (4): GC092_07150 (GlgX) [WRH17308.1]; GC092_14810 (GlgB) [WRH18662.1]; GC092_14880 (GlgX) [WRH18675.1]; GC092_07140 (TreZ) [WRH17306.1]
CBM50 (1): GC092_10950 [WRH17973.1]
CBM50+CBM50+CBM50+GH184 (1): GC092_10220 [WRH17849.1]